Organism: Dermatophilus congolensis NCTC13039, genome GCF_900187045.1 (Actinomycetota); 9 of 10 orthologous groups of one pathway present.

- PyrB, Asparta (COG0540; Hte carbamoyltransferase, catalytic subunit): CKV89_RS06095 (WP_034401658.1, 318 aa)
- AllB, Dihydroorotase (COG0044; EC 3.5.2.3): CKV89_RS06100 (WP_028327965.1, 449 aa)
- PyrD, Dihydroorotate dehydrogenase (COG0167; EC 1.3.5.2): CKV89_RS06120 (WP_051277781.1, 299 aa)
- PyrE, Orotate phosphoribosyltransferase (COG0461; EC 2.4.2.10): CKV89_RS11490 (WP_084440888.1, 201 aa)
- PyrF, Orotidine-5'-phosphate decarboxylase (COG0284; EC 4.1.1.23): CKV89_RS06125 (WP_028327961.1, 287 aa)
- Adk, Adenylate kinase (COG0563; EC 2.7.4.3): CKV89_RS09865 (WP_028326529.1, 191 aa)
- PyrH, Uridylate kinase (COG0528; EC 2.7.4.22): CKV89_RS05305 (WP_154657614.1, 239 aa)
- Ndk, Nucleoside diphosphate kinase (COG0105; EC 2.7.4.6): CKV89_RS06895 (WP_028327841.1, 139 aa)
- PyrG, CTP synthase (UTP-ammonia lyase) (COG0504; EC 6.3.4.2): CKV89_RS05870 (WP_051277773.1, 553 aa)
Not found in this genome: PyrC (COG0418)

Pathway or system: Pyrimidine biosynthesis.
